Organism: Struthidea cinerea. Proteins placed by automatic annotation (unreviewed entries).

Sub-pathway: pyridoxine 5'-phosphate from D-erythrose 4-phosphate
Step 3 of 5: phosphoserine transaminase (EC 2.6.1.52). Genes: Psat1 (STRCIN_R10333, A0A7K8FEI9)
  O-phospho-L-serine + 2-oxoglutarate = 3-phosphooxypyruvate + L-glutamate [RHEA:14329]

Pathway: pyridoxine 5'-phosphate biosynthesis (cofactor biosynthesis) in Struthidea cinerea.
